Selenocysteinyl-tRNA(Sec) biosynthesis in Streptomyces cupreus

Class: Aminoacyl-tRNA biosynthesis. Proteins placed by automatic annotation (unreviewed entries).

Sub-pathway: L-seryl-tRNA(Sec) from L-serine and tRNA(Sec)
Step 1 of 1: serine--tRNA ligase (EC 6.1.1.11). Genes: serS (H4N64_14800, A0A7X1J273)
  tRNA(Sec) + L-serine + ATP = L-seryl-tRNA(Sec) + AMP + diphosphate + H(+) [RHEA:42580]
  tRNA(Ser) + L-serine + ATP = L-seryl-tRNA(Ser) + AMP + diphosphate + H(+) [RHEA:12292]
